Pathway: Steroid biosynthesis - Nymphaea colorata (blue-petal water lily)
KEGG pathway ncol00100
Organism: Nymphaea colorata (blue-petal water lily) (Eukaryotes > Plants > Basal angiosperms > Water-lily family)
Derived from the reference map by orthology, which does not show that the pathway is active here.
Class: Metabolism > Lipid metabolism

## Phytosterol biosynthesis, squalene 2,3-epoxide => campesterol/sitosterol (module M00917, complete in this genome)
(1) (S)-2,3-Epoxysqualene <=> Cycloartenol (R03200, EC 5.4.99.8). Catalysed by cycloartenol synthase: 116266808, 116266810, 116266844, 116266870, 116266876, 116266909.
(2) Cycloartenol => 24-Methylidenecycloartanol. Cycloartenol + S-Adenosyl-L-methionine <=> 24-Methylidenecycloartanol + S-Adenosyl-L-homocysteine (R07481, EC 2.1.1.41). Catalysed by sterol 24-C-methyltransferase: 116249160.
(3) 24-Methylidenecycloartanol => 3beta-Hydroxy-4beta,14alpha-dimethyl-9beta,19-cyclo-5alpha-ergost-24(24(1))-en-4alpha-carboxylate. 24-Methylidenecycloartanol + 6 Ferrocytochrome b5 + 3 Oxygen + 6 H+ <=> 3beta-Hydroxy-4beta,14alpha-dimethyl-9beta,19-cyclo-5alpha-ergost-24(24(1))-en-4alpha-carboxylate + 6 Ferricytochrome b5 + 4 H2O (R12377, EC 1.14.18.10). Catalysed by plant 4,4-dimethylsterol C-4alpha-methyl-monooxygenase: 116262006, 116262605, 116262607, 116247288.
(4) 3beta-Hydroxy-4beta,14alpha-dimethyl-9beta,19-cyclo-5alpha-ergost-24(24(1))-en-4alpha-carboxylate => Cycloeucalenone. 3beta-Hydroxy-4beta,14alpha-dimethyl-9beta,19-cyclo-5alpha-ergost-24(24(1))-en-4alpha-carboxylate + NAD+ <=> Cycloeucalenone + NADH + CO2 + H+ (R12371, EC 1.1.1.418). Catalysed by plant 3beta-hydroxysteroid-4alpha-carboxylate 3-dehydrogenase: 116267192, 116246422, 116248785.
(5) Cycloeucalenone => Cycloeucalenol. Reaction R12399. No gene is listed for this step.
(6) Cycloeucalenol <=> Obtusifoliol (R03775, EC 5.5.1.9). Catalysed by cycloeucalenol cycloisomerase: 116260419.
(7) Obtusifoliol => 4alpha-Methyl-5alpha-ergosta-8,14,24(28)-trien-3beta-ol. Obtusifoliol + 3 [Reduced NADPH---hemoprotein reductase] + 3 Oxygen <=> 4alpha-Methyl-5alpha-ergosta-8,14,24(28)-trien-3beta-ol + Formate + 3 [Oxidized NADPH---hemoprotein reductase] + 4 H2O (R05731, EC 1.14.14.154). Catalysed by sterol 14alpha-demethylase: 116257357, 116248841.
(8) 4alpha-Methyl-5alpha-ergosta-8,14,24(28)-trien-3beta-ol => 4alpha-Methylfecosterol. 4alpha-Methyl-5alpha-ergosta-8,14,24(28)-trien-3beta-ol + NADPH + H+ <=> 4alpha-Methylfecosterol + NADP+ (R07483, EC 1.3.1.70). Catalysed by Delta14-sterol reductase: 116263708.
(9) 4alpha-Methylfecosterol <=> 24-Methylenelophenol (R07484, EC 5.3.3.5). Catalysed by cholestenol Delta-isomerase: 116259015.
(10) 24-Methylenelophenol => 24-Ethylidenelophenol. S-Adenosyl-L-methionine + 24-Methylenelophenol <=> S-Adenosyl-L-homocysteine + 24-Ethylidenelophenol (R05776, EC 2.1.1.143). Catalysed by 24-methylenesterol C-methyltransferase: 116259802, 116249168.
(11) 24-Ethylidenelophenol => 4alpha-Carboxy-stigmasta-7,24(24(1))-dien-3beta-ol. 24-Ethylidenelophenol + 6 Ferrocytochrome b5 + 3 Oxygen + 6 H+ <=> 4alpha-Carboxy-stigmasta-7,24(24(1))-dien-3beta-ol + 6 Ferricytochrome b5 + 4 H2O (R12379, EC 1.14.18.11). Catalysed by plant 4alpha-monomethylsterol monooxygenase: 116256758.
(12) 4alpha-Carboxy-stigmasta-7,24(24(1))-dien-3beta-ol => Avenastenone. 4alpha-Carboxy-stigmasta-7,24(24(1))-dien-3beta-ol + NAD+ <=> Avenastenone + NADH + CO2 + H+ (R12376, EC 1.1.1.418). Catalysed by plant 3beta-hydroxysteroid-4alpha-carboxylate 3-dehydrogenase: 116267192, 116246422, 116248785.
(13) Avenastenone => Delta7-Avenasterol. Reaction R12401. No gene is listed for this step.
(14) Delta7-Avenasterol => 5-Dehydroavenasterol. Delta7-Avenasterol + 2 Ferrocytochrome b5 + Oxygen + 2 H+ <=> 5-Dehydroavenasterol + 2 Ferricytochrome b5 + 2 H2O (R07486, EC 1.14.19.20). Catalysed by Delta7-sterol 5-desaturase: 116263586, 116263587, 116263901, 116263999, 116264814, 116257087, 116257915.
(15) 5-Dehydroavenasterol <=> Isofucosterol (R07487, EC 1.3.1.21). Catalysed by 7-dehydrocholesterol reductase: 116264959.
(16) Isofucosterol => beta-Sitosterol. Isofucosterol + NADPH + H+ <=> beta-Sitosterol + NADP+ (R07488, EC 1.3.1.-). Catalysed by Delta24-sterol reductase: 116261058.
(17) From the product of step 9: 24-Methylenelophenol => 3beta-Hydroxyergosta-7,24(24(1))-dien-4alpha-carboxylate. 24-Methylenelophenol + 6 Ferrocytochrome b5 + 3 Oxygen + 6 H+ <=> 3beta-Hydroxyergosta-7,24(24(1))-dien-4alpha-carboxylate + 6 Ferricytochrome b5 + 4 H2O (R12378, EC 1.14.18.11). Catalysed by plant 4alpha-monomethylsterol monooxygenase: 116256758.
(18) 3beta-Hydroxyergosta-7,24(24(1))-dien-4alpha-carboxylate => Episterone. 3beta-Hydroxyergosta-7,24(24(1))-dien-4alpha-carboxylate + NAD+ <=> Episterone + NADH + CO2 + H+ (R12375, EC 1.1.1.418). Catalysed by plant 3beta-hydroxysteroid-4alpha-carboxylate 3-dehydrogenase: 116267192, 116246422, 116248785.
(19) Episterone => Episterol. Reaction R12400. No gene is listed for this step.
(20) Episterol => 5-Dehydroepisterol. Episterol + 2 Ferrocytochrome b5 + Oxygen + 2 H+ <=> 5-Dehydroepisterol + 2 Ferricytochrome b5 + 2 H2O (R07491, EC 1.14.19.20). Catalysed by Delta7-sterol 5-desaturase: 116263586, 116263587, 116263901, 116263999, 116264814, 116257087, 116257915.
(21) 5-Dehydroepisterol <=> 24-Methylenecholesterol (R07492, EC 1.3.1.21). Catalysed by 7-dehydrocholesterol reductase: 116264959.
(22) 24-Methylenecholesterol => Campesterol. 24-Methylenecholesterol + NADPH + H+ <=> Campesterol + NADP+ (R07493, EC 1.3.1.-). Catalysed by Delta24-sterol reductase: 116261058.

## Cholesterol biosynthesis, FPP => cholesterol (module M00101, partly present)
(1) trans,trans-Farnesyl diphosphate => Presqualene diphosphate. 2 trans,trans-Farnesyl diphosphate <=> Diphosphate + Presqualene diphosphate (R00702, EC 2.5.1.21). Catalysed by farnesyl-diphosphate farnesyltransferase: 116260289.
(2) Presqualene diphosphate => Squalene. Presqualene diphosphate + NADPH + H+ <=> Diphosphate + Squalene + NADP+ (R02872, EC 2.5.1.21). Catalysed by farnesyl-diphosphate farnesyltransferase: 116260289.
(3) Squalene => (S)-2,3-Epoxysqualene. Squalene + Oxygen + [Reduced NADPH---hemoprotein reductase] <=> (S)-2,3-Epoxysqualene + [Oxidized NADPH---hemoprotein reductase] + H2O (R02874, EC 1.14.14.17). Catalysed by squalene monooxygenase: 116252420, 116265744.
(4) (S)-2,3-Epoxysqualene => Lanosterol. Reaction R03199. No gene is listed for this step.
(5) Lanosterol => 4,4-Dimethyl-5alpha-cholesta-8,14,24-trien-3beta-ol. Lanosterol + 3 [Reduced NADPH---hemoprotein reductase] + 3 Oxygen <=> 4,4-Dimethyl-5alpha-cholesta-8,14,24-trien-3beta-ol + Formate + 3 [Oxidized NADPH---hemoprotein reductase] + 4 H2O (R05640, EC 1.14.14.154). Catalysed by sterol 14alpha-demethylase: 116257357, 116248841.
(6) 4,4-Dimethyl-5alpha-cholesta-8,14,24-trien-3beta-ol => 14-Demethyllanosterol. 14-Demethyllanosterol + NADP+ <=> 4,4-Dimethyl-5alpha-cholesta-8,14,24-trien-3beta-ol + NADPH + H+ (R05639, EC 1.3.1.70). Catalysed by Delta14-sterol reductase: 116263708.
(7) 14-Demethyllanosterol => 4alpha-Methylzymosterol-4-carboxylate. Reaction R07509. No gene is listed for this step.
(8) 4alpha-Methylzymosterol-4-carboxylate => 3-Keto-4-methylzymosterol. Reaction R07494. No gene is listed for this step.
(9) 3-Keto-4-methylzymosterol => 4alpha-Methylzymosterol. Reaction R07495. No gene is listed for this step.
(10) 4alpha-Methylzymosterol => 4alpha-Carboxy-5alpha-cholesta-8,24-dien-3beta-ol. Reaction R12403. No gene is listed for this step.
(11) 4alpha-Carboxy-5alpha-cholesta-8,24-dien-3beta-ol => Zymosterone. Reaction R12404. No gene is listed for this step.
(12) Zymosterone => Zymosterol. Reaction R12405. No gene is listed for this step.
(13) Zymosterol <=> 5alpha-Cholest-8-en-3beta-ol. Zymosterol + NADPH + H+ <=> 5alpha-Cholest-8-en-3beta-ol + NADP+ (R07498, EC 1.3.1.72). Catalysed by Delta24-sterol reductase: 116261058.
(14) 5alpha-Cholest-8-en-3beta-ol => Lathosterol. Lathosterol <=> 5alpha-Cholest-8-en-3beta-ol (R03353, EC 5.3.3.5). Catalysed by cholestenol Delta-isomerase: 116259015.
(15) Lathosterol => 7-Dehydrocholesterol. Lathosterol + 2 Ferrocytochrome b5 + Oxygen + 2 H+ <=> 7-Dehydrocholesterol + 2 Ferricytochrome b5 + 2 H2O (R07215, EC 1.14.19.20). Catalysed by Delta7-sterol 5-desaturase: 116263586, 116263587, 116263901, 116263999, 116264814, 116257087, 116257915.
(16) 7-Dehydrocholesterol => Cholesterol. Cholesterol + NAD+ <=> 7-Dehydrocholesterol + NADH + H+ (R01451, EC 1.3.1.21). Catalysed by 7-dehydrocholesterol reductase: 116264959. Alternatively: Cholesterol + NADP+ <=> 7-Dehydrocholesterol + NADPH + H+ (R01456, EC 1.3.1.21). Catalysed by 7-dehydrocholesterol reductase: 116264959.

## Further reactions
Zymosterol => Fecosterol. S-Adenosyl-L-methionine + Zymosterol <=> S-Adenosyl-L-homocysteine + Fecosterol (R04427, EC 2.1.1.41). Catalysed by sterol 24-C-methyltransferase: 116249160.
beta-Sitosterol => Stigmasterol. beta-Sitosterol + NADPH + H+ + Oxygen <=> Stigmasterol + NADP+ + 2 H2O (R07489, EC 1.14.19.41). Catalysed by sterol 22-desaturase: 116265070.
Episterol => 5,7,24(28)-Ergostatrienol. Episterol + 2 Ferrocytochrome b5 + Oxygen + 2 H+ <=> 5,7,24(28)-Ergostatrienol + 2 Ferricytochrome b5 + 2 H2O (R07505). Catalysed by Delta7-sterol 5-desaturase: 116263586, 116263587, 116263901, 116263999, 116264814, 116257087, 116257915.
24-Methylenecholesterol => 24-epi-Campesterol. 24-Methylenecholesterol + NADPH + H+ <=> 24-epi-Campesterol + NADP+ (R11096, EC 1.3.1.-). Catalysed by Delta24-sterol reductase: 116261058.
24-epi-Campesterol => Brassicasterol. 24-epi-Campesterol + NADPH + H+ + Oxygen <=> Brassicasterol + NADP+ + 2 H2O (R11097, EC 1.14.19.41). Catalysed by sterol 22-desaturase: 116265070.
Lanosterol <=> 24,25-Dihydrolanosterol. Lanosterol + NADPH + H+ <=> 24,25-Dihydrolanosterol + NADP+ (R03689, EC 1.3.1.72). Catalysed by Delta24-sterol reductase: 116261058.
Lanosterol => 4,4-Dimethyl-5alpha-cholesta-8,14,24-trien-3beta-ol. Lanosterol + 6 Reduced ferredoxin + 6 H+ + 3 Oxygen <=> 4,4-Dimethyl-5alpha-cholesta-8,14,24-trien-3beta-ol + Formate + 6 Oxidized ferredoxin + 4 H2O (R12323, EC 1.14.15.36). Catalysed by sterol 14alpha-demethylase: 116257357, 116248841.
14-Demethyllanosterol <=> 4,4-Dimethyl-5alpha-cholesta-8-en-3beta-ol. 14-Demethyllanosterol + NADPH + H+ <=> 4,4-Dimethyl-5alpha-cholesta-8-en-3beta-ol + NADP+ (R07499, EC 1.3.1.72). Catalysed by Delta24-sterol reductase: 116261058.
Zymosterol <=> 5alpha-Cholesta-7,24-dien-3beta-ol (R04804, EC 5.3.3.5). Catalysed by cholestenol Delta-isomerase: 116259015.
7-Dehydrodesmosterol <=> 7-Dehydrocholesterol. 7-Dehydrodesmosterol + NADPH + H+ <=> 7-Dehydrocholesterol + NADP+ (R07507, EC 1.3.1.72). Catalysed by Delta24-sterol reductase: 116261058.
Lathosterol <=> 5alpha-Cholesta-7,24-dien-3beta-ol. Lathosterol + NADP+ <=> 5alpha-Cholesta-7,24-dien-3beta-ol + NADPH + H+ (R05703, EC 1.3.1.72). Catalysed by Delta24-sterol reductase: 116261058.
Cholesterol <=> Desmosterol. Cholesterol + NADP+ <=> Desmosterol + H+ + NADPH (R01457, EC 1.3.1.72). Catalysed by Delta24-sterol reductase: 116261058.
Cholesterol ester => Cholesterol. Cholesterol ester + H2O <=> Cholesterol + Fatty acid (R01462, EC 3.1.1.13). Catalysed by lysosomal acid lipase/cholesteryl ester hydrolase: 116261270, 116262986, 116257850, 116257888, 116259611; TAG lipase / steryl ester hydrolase / phospholipase A2 / LPA acyltransferase: 116248387.

## Compounds on the reference map, across all species
Cholesterol; trans,trans-Farnesyl diphosphate; Squalene; (S)-2,3-Epoxysqualene; 7-Dehydrocholesterol; Lathosterol; Calcidiol; Calcitriol; Ergosterol; Lanosterol; beta-Sitosterol; Campesterol; Desmosterol; Cycloartenol; Obtusifoliol; Cycloeucalenol; Cholesterol ester; Presqualene diphosphate; 5alpha-Cholest-8-en-3beta-ol; Fecosterol; 4alpha-Methylzymosterol; 7-Dehydrodesmosterol; 14-Demethyllanosterol; 24,25-Dihydrolanosterol; Zymosterol; 5alpha-Cholesta-7,24-dien-3beta-ol; Ergosta-5,7,22,24(28)-tetraen-3beta-ol; Vitamin D2; Stigmasterol; Vitamin D3; Secalciferol; Brassicasterol; Isofucosterol; 24-Methylidenecycloartanol; 4,4-Dimethyl-5alpha-cholesta-8,14,24-trien-3beta-ol; 4alpha-Methyl-5alpha-ergosta-8,14,24(28)-trien-3beta-ol; 24-Methylenelophenol; 24-Ethylidenelophenol; 4alpha-Methylfecosterol; Episterol; 5-Dehydroepisterol; 24-Methylenecholesterol; Delta7-Avenasterol; 5-Dehydroavenasterol; 4alpha-Methylzymosterol-4-carboxylate; 3-Keto-4-methylzymosterol; 4,4-Dimethyl-5alpha-cholesta-8-en-3beta-ol; Calcitetrol; 24-epi-Campesterol; 4alpha-Carboxy-5alpha-cholesta-8,24-dien-3beta-ol; 3beta-Hydroxy-4beta,14alpha-dimethyl-9beta,19-cyclo-5alpha-ergost-24(24(1))-en-4alpha-carboxylate; 3beta-Hydroxyergosta-7,24(24(1))-dien-4alpha-carboxylate; 4alpha-Carboxy-stigmasta-7,24(24(1))-dien-3beta-ol; Cycloeucalenone; Episterone; Avenastenone; Zymosterone

## Modules complete in this genome
Phytosterol biosynthesis, squalene 2,3-epoxide => campesterol/sitosterol (M00917)

## Related pathways
Terpenoid backbone biosynthesis; Brassinosteroid biosynthesis
